A KEGG organism pathway
Organism: Muntiacus reevesi (Reeves' muntjac) (Eukaryotes > Animals > Mammals > Artiodactyla)
Derived from the reference map by orthology, which does not show that the pathway is active here.

[Interactions and regulation (reference wiring, genes placed by orthology)]
  RFNG/LFNG/MFNG activates and inhibits NOTCH1 group (NOTCH1, NOTCH2, NOTCH3, NOTCH4).
  NOTCH1 group activates DTX1 group (DTX1, DTX2, DTX3, DTX3L, DTX4).
  NOTCH1 group is linked to RBPJ/RBPJL via Notch intracellular domain.
  RBPJ/RBPJL induces expression of HES1/HES5, PTCRA and HEY1/HEY2/HEYL.
  RBPJ/RBPJL binds SNW1.
  DLL3/DLL1/DLL4 activates NOTCH1 group.
  JAG1/JAG2 activates and inhibits NOTCH1 group.
  ADAM17 activates NOTCH1 group.
  NUMBL/NUMB inhibits NOTCH1 group.
  ITCH inhibits NOTCH1 group by ubiquitination.
  The complex of APH1A/APH1B + PSEN1/PSEN2 + PSENEN + NCSTN activates NOTCH1 group.
  CREBBP group (CREBBP, EP300, KAT2A, KAT2B) activates RBPJ/RBPJL.
  DVL2/DVL1/DVL3 inhibits NOTCH1 group.
  SPEN inhibits RBPJ/RBPJL.
  The complex of HDAC2/HDAC1 + CTBP1/CTBP2 inhibits RBPJ/RBPJL.
  HES1 inhibits RBPJ/RBPJL.
  The complex of HDAC2/HDAC1 + TLE2 group (TLE2, TLE7, TLE6, TLE3, 136148301 [GRO], 136148383 [GRO]) inhibits RBPJ/RBPJL.
  The complex of HDAC2/HDAC1 + CIRSR + NCOR2 inhibits RBPJ/RBPJL.
  ATXN1/ATXN1L inhibits RBPJ/RBPJL.

[Genes]
  DVL2 (136150048): segment polarity protein dishevelled [K02353]
  DVL1 (136168472): segment polarity protein dishevelled [K02353]
  DVL3 (136173255): segment polarity protein dishevelled [K02353]
  NOTCH1 (136163621): Notch 1 [K02599]
  CTBP1 (136152650): C-terminal binding protein [K04496; EC 1.1.1.428]
  CTBP2 (136160199): C-terminal binding protein [K04496; EC 1.1.1.428]
  136148301: groucho [K04497]
  136148383: groucho [K04497]
  TLE2 (136155884): groucho [K04497]
  TLE7 (136158733): groucho [K04497]
  TLE6 (136166956): groucho [K04497]
  TLE3 (136171556): groucho [K04497]
  CREBBP (136160489): E1A/CREB-binding protein [K04498; EC 2.3.1.48]
  EP300 (136174402): E1A/CREB-binding protein [K04498; EC 2.3.1.48]
  PSEN1 (136171460): presenilin 1 [K04505; EC 3.4.23.-]
  PSEN2 (136168291): presenilin 2 [K04522; EC 3.4.23.-]
  ITCH (136159525): E3 ubiquitin-protein ligase Itchy [K05632; EC 2.3.2.26]
  RFNG (136149102): fringe [K05948; EC 2.4.1.222]
  LFNG (136158398): fringe [K05948; EC 2.4.1.222]
  MFNG (136170826): fringe [K05948; EC 2.4.1.222]
  DLL3 (136158769): delta [K06051]
  DLL1 (136165059): delta [K06051]
  DLL4 (136171640): delta [K06051]
  JAG1 (136159075): jagged-1 [K06052]
  RBPJ (136147805): recombining binding protein suppressor of hairless [K06053]
  RBPJL (136158015): recombining binding protein suppressor of hairless [K06053]
  HES1 (136173177): hairy and enhancer of split 1 [K06054]
  HES5 (136170008): hairy and enhancer of split 5 [K06055]
  PTCRA (136151945): pre T-cell antigen receptor alpha [K06056]
  NUMBL (136161346): numb [K06057]
  NUMB (136171561): numb [K06057]
  DTX1 (136145914): deltex [K06058; EC 2.3.2.27]
  DTX2 (136160776): deltex [K06058; EC 2.3.2.27]
  DTX3 (136167285): deltex [K06058; EC 2.3.2.27]
  DTX3L (136173045): deltex [K06058; EC 2.3.2.27]
  DTX4 (136174401): deltex [K06058; EC 2.3.2.27]
  ADAM17 (136163826): disintegrin and metalloproteinase domain-containing protein 17 [K06059; EC 3.4.24.86]
  KAT2A (136149890): histone acetyltransferase [K06062; EC 2.3.1.48]
  KAT2B (136173731): histone acetyltransferase [K06062; EC 2.3.1.48]
  SNW1 (136171757): SNW domain-containing protein 1 [K06063]
  NCOR2 (136145886): nuclear receptor co-repressor 2 [K06065]
  CIRSR (136164240): CBF1 interacting corepressor [K06066]
  HDAC2 (136150652): histone deacetylase 1/2 [K06067; EC 3.5.1.98]
  HDAC1 (136164809): histone deacetylase 1/2 [K06067; EC 3.5.1.98]
  PSENEN (136161273): presenilin enhancer 2 [K06170]
  NCSTN (136176823): nicastrin [K06171]
  APH1A (136146182): gamma-secretase subunit APH-1 [K06172]
  APH1B (136171871): gamma-secretase subunit APH-1 [K06172]
  HEY1 (136144812): hairy and enhancer of split related with YRPW motif [K09091]
  HEY2 (136150882): hairy and enhancer of split related with YRPW motif [K09091]
  HEYL (136153745): hairy and enhancer of split related with YRPW motif [K09091]
  NOTCH2 (136146896): Notch 2 [K20994]
  NOTCH3 (136155625): Notch 3 [K20995]
  NOTCH4 (136151739): Notch 4 [K20996]
  JAG2 (136147240): jagged-2 [K21635]
  ATXN1 (136151061): ataxin-1 [K23616]
  ATXN1L (136161143): ataxin-1 [K23616]
  SPEN (136168492): Msx2-interacting protein [K25100]

This pathway is Notch signaling pathway - Muntiacus reevesi (Reeves' muntjac).
KEGG pathway mree04330
Class: Environmental Information Processing > Signal transduction
